# Vesicle trafficking > endocytic trafficking > Retromer-mediated protein recycling > Retromer complex

Organism: Cucumis sativus L.
Source: MapMan bin assignment (PLAZA 5.0)

Vesicle trafficking > endocytic trafficking > Retromer-mediated protein recycling > Retromer complex > component VPS35 (2):
- CsaV3_3G000650
- CsaV3_3G045990

Vesicle trafficking > endocytic trafficking > Retromer-mediated protein recycling > Retromer complex > component VPS29 (1):
- CsaV3_1G002230

Vesicle trafficking > endocytic trafficking > Retromer-mediated protein recycling > Retromer complex > component VPS26 (1):
CsaV3_4G031000

Vesicle trafficking > endocytic trafficking > Retromer-mediated protein recycling > Retromer complex > component VPS26c (1):
- CsaV3_1G007200

Identifier: 22.4.2.1
Parent bin: Vesicle trafficking > endocytic trafficking > Retromer-mediated protein recycling
Child terms with annotated genes: Vesicle trafficking > endocytic trafficking > Retromer-mediated protein recycling > Retromer complex > component VPS35 (2); Vesicle trafficking > endocytic trafficking > Retromer-mediated protein recycling > Retromer complex > component VPS29 (1); Vesicle trafficking > endocytic trafficking > Retromer-mediated protein recycling > Retromer complex > component VPS26 (1); Vesicle trafficking > endocytic trafficking > Retromer-mediated protein recycling > Retromer complex > component VPS26c (1)
